A KEGG organism pathway
Organism: Cetorhinus maximus (basking shark)
Projected from a reference pathway through KEGG orthologs, so not all of it need apply to this organism.
Only part of this genome's gene assignments is listed here.

Reactions:
UDP-glucose <=> UDP-glucuronate. UDP-glucose + H2O + 2 NAD+ <=> UDP-glucuronate + 2 NADH + 2 H+ (R00286, EC 1.1.1.22). Catalysed by UDPglucose 6-dehydrogenase: ugdh (144683446), LOC144686042 (144686042).
D-Glucuronate <=> L-Gulonate. L-Gulonate + NADP+ <=> D-Glucuronate + NADPH + H+ (R01481, EC 1.1.1.2). Catalysed by alcohol dehydrogenase (NADP+): akr1a1b (144692327).

The pathway described above: Pentose and glucuronate interconversions - Cetorhinus maximus (basking shark)
KEGG pathway cmam00040
Class: Metabolism > Carbohydrate metabolism
